One subsystem of EMBL GEMs Halioglobus japonicus NBRC 107739, a genome-scale metabolic model of Halioglobus japonicus NBRC 107739: 5 reactions and 4 genes.
The model file names no subsystems; reactions are grouped by the subsystem or pathway that their identifiers have in BiGG, VMH, KEGG or MetaCyc, so a group may be only a fragment of its pathway.

reaction | equation | compartment | EC | gene rule | PMID
Isocitrate lyase | Isocitrate => Glyoxylate + Succinate | cytosol | 4.1.3.1 | WP_066050095.1 | -
Malic enzyme (NAD) | L-Malate + NAD+ => CO2 + NADH + Pyruvate | cytosol | 1.1.1.39 | WP_084198238.1 | -
Inorganic diphosphatase | H2O + Diphosphate => H+ + 2 Phosphate | cytosol | 3.6.1.1 | WP_084198435.1 | -
Inorganic triphosphatase | H2O + Inorganic triphosphate => H+ + Phosphate + Diphosphate | cytosol | 3.6.1.25 | WP_084198435.1 | -
Phosphoenolpyruvate carboxykinase | ATP + Oxaloacetate => ADP + CO2 + Phosphoenolpyruvate | cytosol | 4.1.1.49 | WP_066055197.1 | -

Subsystem: Anaplerotic Reactions